Organism: Companilactobacillus farciminis. Proteins placed by automatic annotation (unreviewed entries).

Sub-pathway: protein N(6)-(lipoyl)lysine from lipoate
Step 1 of 2: lipoate--protein ligase (EC 6.3.1.20). Genes: C5L30_001843 (A0A4R5NB01), C5L30_001174 (A0A4R5NF49)
  L-lysyl-[lipoyl-carrier protein] + (R)-lipoate + ATP = N(6)-[(R)-lipoyl]-L-lysyl-[lipoyl-carrier protein] + AMP + diphosphate + H(+) [RHEA:49288]

Pathway: protein lipoylation via exogenous pathway (protein modification) in Companilactobacillus farciminis.
